Photorespiration

Organism: Solanum tuberosum
Source: Plant Reactome R-STU-1119312; GO: photorespiration (GO:0009853)

Inferred computationally, by protein orthology, from the curated rice pathway; names of forms and residue numbers follow that pathway's proteins.

Part of: Metabolism and regulation

Steps (the source gives no order; links and order are inferred where one step's product is used by another):

1. glycolate+O2 -> glyoxylate+H2O2
Reaction: glycolate -> glyoxylate
Location: peroxisomal matrix
Catalysed by: GLO, (S)-2-hydroxy-acid oxidase activity (EC 1.1.3.15)
Where:
  GLO = any of LOC102603281, Homologues of Glycolate oxidase
  Homologues of Glycolate oxidase = any of PGSC0003DMG402022901, LOC102579596, LOC102601782, LOC102602115
Next: step 4, step 2

2. serine+glyoxylate -> glycine+hydroxypyruvate
Reaction: L-Ser + glyoxylate -> hydroxypyruvate + Gly
Location: peroxisomal matrix
Catalysed by: LOC102592345, L-serine:glyoxylate transaminase activity (EC 2.6.1.45)
Where:
  L-Ser = L-serine
  hydroxypyruvate = 3-hydroxypyruvic acid
  Gly = glycine
Next: step 3

3. hydroxypyruvate+NADH -> glycerate+NAD+
Reaction: hydroxypyruvate + NADH -> glycerate + NAD+
Location: peroxisomal matrix
Catalysed by: LOC102601319, hydroxypyruvate reductase (NADH) activity (EC 1.1.1.29)
Where:
  glycerate = D-glyceric acid

4. glyoxylate+glutamate -> glycine+alpha-ketoglutarate
Reaction: L-Glu + glyoxylate -> Gly + 2OG
Location: peroxisomal matrix
Catalysed by: LOC102586190, glycine:2-oxoglutarate transaminase activity (EC 2.6.1.4)
Where:
  L-Glu = L-glutamic acid
  2OG = 2-oxoglutarate(2-)

5. D-ribulose-1,5-bisphosphate+O2 -> 2-phosphoglycolate+3-phosphoglycerate
Reaction: D-ribulose-1,5-bisphosphate + O2 -> 2-phosphoglycolate + 3PG
Location: chloroplast
Catalysed by: RuBisCO, ribulose-bisphosphate carboxylase activity (EC 4.1.1.39)
Where:
  D-ribulose-1,5-bisphosphate = D-ribose 1,5-bisphosphate
  2-phosphoglycolate = 2-phosphoglycolic acid
  3PG = 3-phosphonato-D-glycerate(3-)
  RuBisCO = complex of rbcS, Ghost homologue of rbcL
  rbcS = any of Homologues of rbcS, RBCS
  Homologues of rbcS = any of RBCS
Next: step 6

6. 2-phosphoglycolate+H2O -> glycolate+phosphate
Reaction: 2-phosphoglycolate + H2O -> glycolate + phosphate
Location: chloroplast
Catalysed by: PGSC0003DMG401019736, phosphoglycolate phosphatase activity (EC 3.1.3.18)
Where:
  glycolate = glycolic acid

7. glycine+5,10-CH2-THF -> serine+THF
Reaction: Gly + 5,10-methylene-THF -> L-Ser + THF
Location: mitochondrial matrix
Where:
  5,10-methylene-THF = (6R)-5,10-methylenetetrahydrofolate(2-)
  THF = (6S)-5,6,7,8-tetrahydrofolate(2-)
Next: step 8

8. glycine+NAD+THF -> 5,10-ch2-THF+CO2+NH3+NADH
Reaction: Gly + NAD+ + THF -> 5,10-methylene-THF + CO2 + NADH + NH3
Location: mitochondrial matrix
Catalysed by: GDC, glycine dehydrogenase (decarboxylating) activity (EC 1.4.4.2)
Where:
  GDC = complex of GDC-H, Homologues of 2-oxoglutarate dehydrogenase, GDCSP, PGSC0003DMG400016444
  GDC-H = any of LOC102590851, Homologues of GDC-H
  Homologues of GDC-H = any of LOC102598788, LOC102605022
  Homologues of 2-oxoglutarate dehydrogenase = any of PGSC0003DMG400004608, LOC102605442
Next: step 7

9. glycerate+ATP -> 3-phosphoglycerate+ADP
Reaction: glycerate + ATP -> ADP + 3PG
Location: chloroplast

Participating genes (17): GDCSP, LOC102579596, LOC102586190, LOC102590851, LOC102592345, LOC102598788, LOC102601319, LOC102601782, LOC102602115, LOC102603281, LOC102605022, LOC102605442, PGSC0003DMG400004608, PGSC0003DMG400016444, PGSC0003DMG401019736, PGSC0003DMG402022901, RBCS